Lipids in Dokdonia donghaensis DSW 1
Subsystem of EMBL GEMs Dokdonia donghaensis DSW 1, a genome-scale metabolic model of Dokdonia donghaensis DSW 1. It holds 7 reactions and 7 genes.
The model file names no subsystems; reactions are grouped by the subsystem or pathway that their identifiers have in BiGG, VMH, KEGG or MetaCyc, so a group may be only a fragment of its pathway.

reaction | equation | compartment | EC | gene rule | PMID
ACACT5r_1: Acetyl CoA C acyltransferase  decanoyl CoA | Acetyl-CoA + Decanoyl CoA <=> 3-Oxododecanoyl-CoA + CoA | cytosol | 2.3.1.16 | WP_035328555.1 | -
ACACT6r_1: Acetyl CoA C acyltransferase  dodecanoyl CoA | Acetyl-CoA + Dodecanoyl CoA n C120CoA <=> 3-Oxotetradecanoyl-CoA + CoA | cytosol | - | WP_035328555.1 | -
ACOAD20: Acyl CoA dehydrogenase  2 methylbutnoyl CoA | O2 + 2 2-Methylbutanoyl-CoA => 2 H2O + 2 Trans-2-Methylbut-2-enoyl-CoA | cytosol | 1.3.99.2 | WP_035324695.1 or WP_035325199.1 | -
ACOAD4_1: Acyl CoA dehydrogenase  decanoyl CoA | NAD+ + Decanoyl CoA <=> Trans-Dec-2-enoyl-CoA + H+ + NADH | cytosol | 1.1.1, 1.3.99.3 | WP_035325475.1 | -
ACOAD5_1: Acyl CoA dehydrogenase  dodecanoyl CoA | NAD+ + Dodecanoyl CoA n C120CoA <=> H+ + NADH + Trans Dodec 2 enoyl CoA | cytosol | - | WP_035325475.1 | -
HACOADr: 3 hydroxyacyl CoA dehydrogenase | NAD+ + 3-Hydroxy-2-methylpropanoate => H+ + NADH + S Methylmalonate semialdehyde | cytosol | - | WP_035324696.1 | -
KAS2: B-ketoacyl synthetase (n-C14:0) | Acetyl-CoA + 17 H+ + 6 Malonyl-CoA + 12 NADPH => 6 CO2 + 7 CoA + 5 H2O + 12 NADP+ + Tetradecanoate (n-C14:0) | cytosol | 2.3.1.41 | WP_035326136.1 and WP_035327455.1 | -

Genes: WP_035328555.1, WP_035324695.1, WP_035325199.1, WP_035325475.1, WP_035324696.1, WP_035326136.1, WP_035327455.1